Pyruvate fermentation to lactate in Mycolicibacterium gilvum Spyr1

Class: Fermentation. Proteins placed by automatic annotation (unreviewed entries).

Sub-pathway: (S)-lactate from pyruvate
Step 1 of 1: L-lactate dehydrogenase (EC 1.1.1.27). Genes: Mspyr1_04500 (E6TMR6)
  (S)-lactate + NAD(+) = pyruvate + NADH + H(+) [RHEA:23444]
